Carbohydrate-active enzymes of one genome, by CAZy family (locus or protein name [GenBank protein]).
Glycoside Hydrolases (GH) in 31 proteins; GlycosylTransferases (GT) in 44 proteins; Polysaccharide Lyases (PL) in 3 proteins; Carbohydrate Esterases (CE) in 4 proteins; Auxiliary Activitys (AA) in 1 proteins; Carbohydrate-Binding Modules (CBM) in 12 proteins

GH3 (2): HV99_17380 [ALZ08617.1]; HV99_24825 [ALZ10022.1]
GH13 (3): HV99_22585 [ALZ09594.1]; HV99_22635 [ALZ09604.1]; HV99_22640 [ALZ09605.1]
GH17+GT2 (1): HV99_27600 [ALZ10566.1]
GH18+CBM12 (1): HV99_21715 [ALZ09429.1]
GH19 (2): HV99_10785 [ALZ07350.1]; HV99_19870 [ALZ09083.1]
GH23 (3): HV99_18100 [ALZ08756.1]; HV99_13570 [ALZ07884.1]; HV99_17305 [ALZ08602.1]
GH23+CBM50+CBM50+CBM50 (1): HV99_24340 [ALZ09936.1]
GH39 (1): HV99_22030 [ALZ09492.1]
GH50 (1): HV99_28265 [ALZ10695.1]
GH73 (1): HV99_28065 [ALZ10655.1]
GH77 (1): HV99_22580 [ALZ09593.1]
GH102 (1): HV99_27305 [ALZ10507.1]
GH103 (4): HV99_01710 [ALZ05607.1]; HV99_12385 [ALZ07657.1]; HV99_27560 [ALZ10558.1]; HV99_12345 [ALZ07649.1]
GH166+CE21 (1): HV99_17080 [ALZ08558.1]
GH186 (1): HV99_05000 (MdoG) [ALZ06232.1]
GHnc (4): HV99_22065 [ALZ09499.1]; HV99_28890 [ALZ10808.1]; HV99_17595 [ALZ08657.1]; HV99_12350 [ALZ07650.1]
GT1 (1): HV99_14915 [ALZ08147.1]
GT2 (9): HV99_00665 [ALZ05404.1]; HV99_03665 [ALZ05974.1]; HV99_04995 [ALZ06231.1]; HV99_22050 [ALZ09496.1]; HV99_27775 [ALZ10598.1]; HV99_14645 [ALZ08094.1]; HV99_14705 [ALZ08105.1]; HV99_04610 [ALZ06156.1]; HV99_28445 [ALZ10728.1]
GT2+GT2 (1): HV99_27985 [ALZ10639.1]
GT4 (15): HV99_01030 [ALZ05472.1]; HV99_00030 [ALZ05282.1]; HV99_04630 [ALZ06160.1]; HV99_22035 [ALZ09493.1]; HV99_16635 [ALZ08478.1]; HV99_06955 [ALZ06611.1]; HV99_16295 [ALZ08412.1]; HV99_06915 [ALZ06603.1]; HV99_22020 [ALZ09490.1]; HV99_22025 [ALZ09491.1]; HV99_17105 [ALZ08563.1]; HV99_16630 [ALZ08477.1]; HV99_06920 [ALZ06604.1]; HV99_06925 [ALZ06605.1]; HV99_06960 [ALZ06612.1]
GT5 (1): HV99_22570 [ALZ09591.1]
GT9 (2): HV99_04665 [ALZ06166.1]; HV99_04670 [ALZ06167.1]
GT19 (1): HV99_14190 [ALZ08006.1]
GT28 (1): HV99_01550 (MurG) [ALZ05575.1]
GT30 (1): HV99_04535 [ALZ06141.1]
GT35 (1): HV99_22675 [ALZ09612.1]
GT51 (3): HV99_03040 [ALZ05854.1]; HV99_09505 (MtgA) [ALZ07104.1]; HV99_04835 [ALZ06199.1]
GT83 (1): HV99_14630 [ALZ08091.1]
GT104 (1): HV99_18170 [ALZ08769.1]
GT119 (2): HV99_01555 [ALZ05576.1]; HV99_12340 [ALZ07648.1]
GT121 (1): HV99_04605 [ALZ06155.1]
GT131 (2): HV99_15505 [ALZ08261.1]; HV99_19860 [ALZ09082.1]
PL5 (1): HV99_14675 (AlgL) [ALZ08099.1]
PL7 (2): HV99_24520 [ALZ09965.1]; HV99_27580 [ALZ10562.1]
CE4 (1): HV99_25900 [ALZ10233.1]
CE9 (1): HV99_13600 [ALZ07890.1]
CE11 (1): HV99_01520 [ALZ05569.1]
AA10+CBM73 (1): HV99_30025 [ALZ11017.1]
CBM48+GH13 (3): HV99_22595 [ALZ09596.1]; HV99_22575 [ALZ09592.1]; HV99_22630 [ALZ09603.1]
CBM50 (4): HV99_04325 [ALZ06100.1]; HV99_05515 [ALZ06331.1]; HV99_07665 [ALZ06750.1]; HV99_14290 [ALZ08024.1]
CBMnc+CBM22 (1): HV99_18575 [ALZ08844.1]

Name of this entry: Pseudomonas aeruginosa T63266.